MapMan bin: RNA biosynthesis > RNA polymerase II-dependent transcription > transcription co-activation > MEDIATOR complex > head module > component MED19
Species: Chlamydomonas reinhardtii
Database: MapMan bin assignment (PLAZA 5.0)
Identifier: 15.3.4.4.1.6
Parent bin: RNA biosynthesis > RNA polymerase II-dependent transcription > transcription co-activation > MEDIATOR complex > head module

Genes assigned to this bin (1):
- CHLRE_17g709800v5 (uncharacterized protein)
